Phosphatidylethanolamine biosynthesis in Nakaseomyces glabratus CBS 138

Class: Phospholipid metabolism. Proteins placed by automatic annotation (unreviewed entries).

Sub-pathway: phosphatidylethanolamine from CDP-diacylglycerol
Step 1 of 2: CDP-diacylglycerol--serine O-phosphatidyltransferase (EC 2.7.8.8). Genes: CAGL0C03069g (Q6FWT3)
  a CDP-1,2-diacyl-sn-glycerol + L-serine = a 1,2-diacyl-sn-glycero-3-phospho-L-serine + CMP + H(+) [RHEA:16913]
Step 2 of 2: phosphatidylserine decarboxylase (EC 4.1.1.65). Genes: PSD1 (CAGL0J06226g, Q6FP67), PSD2 (CAGL0I08745g, Q6FQ67)
  a 1,2-diacyl-sn-glycero-3-phospho-L-serine + H(+) = a 1,2-diacyl-sn-glycero-3-phosphoethanolamine + CO2 [RHEA:20828]

Not placed at a step:
Other members. Genes: CAGL0F08723g (Q6FTU6)
